# Bacillus mycoides BPN09/1

Carbohydrate-active enzymes of this genome, by CAZy family (locus or protein name [GenBank protein]).
Taxonomy ID: 1405
Lineage: cellular organisms; Bacteria; Bacillati; Bacillota; Bacilli; Caryophanales; Bacillaceae; Bacillus; Bacillus cereus group
Glycoside Hydrolases (GH) in 35 proteins; GlycosylTransferases (GT) in 63 proteins; Carbohydrate Esterases (CE) in 14 proteins; Auxiliary Activitys (AA) in 3 proteins; Carbohydrate-Binding Modules (CBM) in 20 proteins

GH1 (3): EXW35_19070 [QWG40403.1]; EXW35_12780 [QWG39250.1]; EXW35_05005 (AscB) [QWG37816.1]
GH4 (1): EXW35_26310 (CelF) [QWG41748.1]
GH5 (1): EXW35_31125 [QWG42684.1]
GH13 (5): EXW35_03285 (TreC) [QWG37516.1]; EXW35_06010 [QWG38003.1]; EXW35_17785 (AmyS) [QWG40164.1]; EXW35_02145 [QWG37315.1]; EXW35_20360 (MalL) [QWG40653.1]
GH18 (2): EXW35_18255 [QWG40254.1]; EXW35_18840 [QWG40363.1]
GH18+CBM2 (1): EXW35_02215 [QWG37329.1]
GH23 (5): EXW35_28300 [QWG42245.1]; EXW35_29410 (fragment) [QWG42440.1]; EXW35_17415 [QWG40096.1]; EXW35_29135 [QWG42382.1]; EXW35_29520 [QWG42457.1]
GH25 (3): EXW35_30685 [QWG42620.1]; EXW35_11350 [QWG39008.1]; EXW35_18655 [QWG40329.1]
GH32 (1): EXW35_04020 [QWG37634.1]
GH73 (1): EXW35_09005 [QWG38575.1]
GH113 (1): EXW35_16350 [QWG39909.1]
GH126 (1): EXW35_26385 [QWG41762.1]
GH170 (3): EXW35_04210 [QWG37671.1]; EXW35_04180 [QWG37665.1]; EXW35_04355 [QWG37699.1]
GHnc (3): EXW35_26755 [QWG41833.1]; EXW35_31010 [QWG42667.1]; EXW35_09745 [QWG38715.1]
GT1 (3): EXW35_13735 [QWG39422.1]; EXW35_14240 [QWG39517.1]; EXW35_10300 [QWG38817.1]
GT2 (18): EXW35_30245 [QWG42557.1]; EXW35_27595 [QWG41992.1]; EXW35_04560 [QWG37737.1]; EXW35_04565 [QWG37738.1]; EXW35_06265 [QWG38053.1]; EXW35_30250 [QWG42558.1]; EXW35_31625 [QWG42790.1]; EXW35_28915 [QWG42347.1]; EXW35_28675 [QWG42308.1]; EXW35_26775 [QWG41837.1]; EXW35_26615 [QWG42181.1]; EXW35_26795 [QWG41841.1]; EXW35_08225 [QWG38429.1]; EXW35_27610 [QWG41995.1]; EXW35_26460 [QWG41777.1]; EXW35_06245 [QWG38049.1]; EXW35_26740 [QWG41830.1]; EXW35_27585 [QWG41990.1]
GT2+GT2 (2): EXW35_02505 [QWG37383.1]; EXW35_02520 [QWG37386.1]
GT4 (15): EXW35_07960 (BshA) [QWG38380.1]; EXW35_26805 [QWG41843.1]; EXW35_26810 [QWG41844.1]; EXW35_26780 [QWG41838.1]; EXW35_27715 (fragment) [QWG42015.1]; EXW35_31690 [QWG42801.1]; EXW35_26635 [QWG41809.1]; EXW35_26620 [QWG41806.1]; EXW35_31665 [QWG42797.1]; EXW35_08230 [QWG38430.1]; EXW35_26835 [QWG42182.1]; EXW35_26765 [QWG41835.1]; EXW35_24075 [QWG41359.1]; EXW35_26760 [QWG41834.1]; EXW35_27555 [QWG41985.1]
GT5 (1): EXW35_24690 (GlgA) [QWG41479.1]
GT26 (1): EXW35_27550 [QWG41984.1]
GT28 (4): EXW35_21620 [QWG40890.1]; EXW35_18995 [QWG40391.1]; EXW35_02540 [QWG37390.1]; EXW35_19825 (MurG) [QWG40549.1]
GT32 (1): EXW35_26785 [QWG41839.1]
GT35 (1): EXW35_24685 (GlgP) [QWG41478.1]
GT51 (7): EXW35_05610 [QWG37929.1]; EXW35_27335 [QWG41942.1]; EXW35_08025 [QWG38392.1]; EXW35_02785 [QWG37419.1]; EXW35_12710 [QWG39238.1]; EXW35_07530 [QWG38301.1]; EXW35_11400 [QWG39018.1]
GT101 (1): EXW35_26745 [QWG41831.1]
GT119 (6): EXW35_19830 (SpovE) [QWG40550.1]; EXW35_20015 [QWG40586.1]; EXW35_21105 [QWG40793.1]; EXW35_28310 [QWG42246.1]; EXW35_06240 [QWG38048.1]; EXW35_05470 [QWG37901.1]
GT121 (1): EXW35_08220 [QWG38428.1]
GT122 (1): EXW35_26790 [QWG41840.1]
GTnc (1): EXW35_30280 (PseG) [QWG42564.1]
CE4 (12): EXW35_18310 (PdaB) [QWG40265.1]; EXW35_28875 [QWG42342.1]; EXW35_02415 (PdaA) [QWG37365.1]; EXW35_24460 [QWG41433.1]; EXW35_09095 [QWG38593.1]; EXW35_14920 [QWG39647.1]; EXW35_26285 [QWG41743.1]; EXW35_09755 [QWG38717.1]; EXW35_00870 (PdaB) [QWG37116.1]; EXW35_19295 [QWG40447.1]; EXW35_15875 [QWG39826.1]; EXW35_09705 [QWG38708.1]
CE9 (1): EXW35_20575 (NagA) [QWG42153.1]
CE14 (1): EXW35_07955 (Bshb1) [QWG38379.1]
AA10 (1): EXW35_14360 [QWG39541.1]
AA10+CBM5 (2): EXW35_14230 [QWG39515.1]; EXW35_12935 [QWG39272.1]
CBM5 (3): EXW35_30500 [QWG42592.1]; EXW35_30495 [QWG42591.1]; EXW35_30505 [QWG42593.1]
CBM13 (1): EXW35_12840 [QWG39257.1]
CBM34+GH13 (1): EXW35_20355 [QWG40652.1]
CBM41+CBM48+GH13 (1): EXW35_13300 (PulA) [QWG39340.1]
CBM48+GH13 (1): EXW35_24705 (GlgB) [QWG41482.1]
CBM50 (4): EXW35_07690 [QWG38331.1]; EXW35_07650 [QWG38324.1]; EXW35_22450 (ExsA) [QWG41050.1]; EXW35_22615 (SpoviD) [QWG41083.1]
CBM50+CBM50 (2): EXW35_19080 [QWG40405.1]; EXW35_29490 [QWG42452.1]
CBM68+CBM48+GH13 (1): EXW35_23775 (PulA) [QWG41301.1]
CBMnc+CBMnc+CBMnc (1): EXW35_31950 [QWG42838.1]